One subsystem of EMBL GEMs Kineococcus radiotolerans SRS30216 ATCC BAA 149, a genome-scale metabolic model of Kineococcus radiotolerans SRS30216 ATCC BAA 149: 111 reactions and 69 genes.
The model file names no subsystems; reactions are grouped by the subsystem or pathway that their identifiers have in BiGG, VMH, KEGG or MetaCyc, so a group may be only a fragment of its pathway.

- 2',3'-Cyclic UMP + H2O => 3'-UMP + H+ in the periplasm. 2',3'-cyclic-nucleotide phosphodiesterase (UMP) (periplasm) (EC 3.1.4.16), encoded by WP_012086000.1.
- 3'-UMP + H2O => Phosphate + Uridine in the periplasm. 3'-nucleotidase (UMP) (periplasm) (EC 3.1.3.6), encoded by WP_012086000.1.
- 2',3'-Cyclic CMP + H2O => 3'-cmp + H+ in the periplasm. 2',3'-cyclic-nucleotide phosphodiesterase (CMP) (periplasm) (EC 3.1.4.16), encoded by WP_012086000.1.
- 3'-cmp + H2O => Cytidine + Phosphate in the periplasm. 3'-nucleotidase (CMP) (periplasm) (EC 3.1.3.6), encoded by WP_012086000.1.
- 2',3'-Cyclic AMP + H2O => 3'-AMP + H+ in the periplasm. 2',3'-cyclic-nucleotide phosphodiesterase (AMP) (periplasm) (EC 3.1.4.16), encoded by WP_012086000.1.
- 3'-AMP + H2O => Adenosine + Phosphate in the periplasm. 3'-nucleotidase (AMP) (periplasm) (EC 3.1.3.6), encoded by WP_012086000.1.
- 2',3'-Cyclic GMP + H2O => 3'-GMP + H+ in the periplasm. 2',3'-cyclic-nucleotide phosphodiesterase (GMP) (periplasm) (EC 3.1.4.16), encoded by WP_012086000.1.
- 3'-GMP + H2O => Guanosine + Phosphate in the periplasm. 3'-nucleotidase (GMP) (periplasm) (EC 3.1.3.6), encoded by WP_012086000.1.
- AMP + ATP <=> 2 ADP in the cytosol. Adenylate kinase (EC 2.7.4.3), encoded by WP_012084957.1.
- AMP + GTP <=> ADP + GDP in the cytosol. Adentylate kinase (GTP) (EC 2.7.4.4), encoded by WP_012084957.1.
- ATP => CAMP + Diphosphate in the cytosol. Adenylate cyclase (EC 4.6.1.1), encoded by WP_012085611.1.
- CAMP + H2O => AMP + H+ in the cytosol. 3',5'-cyclic-nucleotide phosphodiesterase (EC 3.1.4.53), encoded by WP_012087527.1 or WP_083782249.1.
- ADPribose + H2O => AMP + 2 H+ + Alpha-D-Ribose 5-phosphate in the cytosol. ADPribose diphosphatase (EC 3.6.1.13), encoded by WP_012084527.1 or WP_012084909.1 or WP_012087143.1 or WP_012087209.1 or WP_041292083.1.
- 2 ATP + H+ => P1,P4-Bis(5'-adenosyl) tetraphosphate + Diphosphate in the cytosol. Ap4A synthetase (EC 2.7.7), encoded by WP_012085098.1.
- P1,P4-Bis(5'-adenosyl) tetraphosphate + H2O => 2 ADP + 2 H+ in the cytosol. Ap4A hydrolase (EC 3.6.1.41), encoded by WP_083781964.1.
- ATP + H+ + H2O => ITP + Ammonium in the cytosol. ATP amine hydrolysis (spontaneous) (EC 3.5.4.18), spontaneous (no gene).
- AMP + ITP <=> ADP + IDP in the cytosol. Adentylate kinase (ITP), encoded by WP_012084957.1.
- H2O + ITP => H+ + IDP + Phosphate in the cytosol. Nucleoside-triphosphatase (ITP) (EC 3.6.1.5), encoded by WP_012084448.1 or WP_012086322.1.
- H2O + ITP => H+ + IMP + Diphosphate in the cytosol. Nucleoside triphosphate pyrophosphorylase (itp) (EC 3.6.1.8), encoded by WP_012086496.1.
- Cytosine + H+ + H2O => Ammonium + Uracil in the cytosol. Cytosine deaminase (EC 3.5.4.1), encoded by WP_012085209.1 or WP_049821376.1.
- 5-Phospho-alpha-D-ribose 1-diphosphate + Uracil => Diphosphate + UMP in the cytosol. Uracil phosphoribosyltransferase (EC 2.4.2.9), encoded by WP_012085207.1 or WP_012087283.1.
- H2O + UMP => Phosphate + Uridine in the cytosol. 5'-nucleotidase (UMP) (EC 3.1.3.5), encoded by WP_012086000.1 or WP_012087460.1.
- ATP + Uridine => ADP + H+ + UMP in the cytosol. Uridine kinase  ATPUridine (EC 2.7.1.48), encoded by WP_012084672.1.
- ATP + UMP <=> ADP + UDP in the cytosol. UMP kinase (EC 2.7.4.4), encoded by WP_011981956.1 or WP_012087168.1.
- GTP + Uridine => GDP + H+ + UMP in the cytosol. Uridine kinase (GTP:Uridine) (EC 2.7.1.48), encoded by WP_012084672.1.
- ATP + CMP <=> ADP + CDP in the cytosol. Cytidylate kinase (CMP) (EC 2.7.4.25), encoded by WP_012087168.1.
- ATP + CDP <=> ADP + CTP in the cytosol. Nucleoside-diphosphate kinase (ATP:CDP) (EC 2.7.4.6), encoded by WP_012086787.1.
- CTP + H2O => CDP + H+ + Phosphate in the cytosol. Nucleoside-triphosphatase (CTP) (EC 3.6.1.5), encoded by WP_012084448.1 or WP_012086322.1.
- CDP + Reduced thioredoxin => DCDP + H2O + Oxidized thioredoxin in the cytosol. Ribonucleoside-diphosphate reductase (CDP) (EC 1.17.4.1), encoded by WP_012084816.1 or (WP_012084858.1 and WP_012084859.1).
- ATP + DCMP <=> ADP + DCDP in the cytosol. Cytidylate kinase (dCMP) (EC 2.7.4.25), encoded by WP_012087168.1.
- ATP + DCDP <=> ADP + DCTP in the cytosol. Nucleoside-diphosphate kinase (ATP:dCDP) (EC 2.7.4.6), encoded by WP_012086787.1.
- DCTP + H+ + H2O => DUTP + Ammonium in the cytosol. DCTP deaminase (EC 3.5.4.13), encoded by WP_012085998.1.
- DUTP + H2O => DUMP + H+ + Diphosphate in the cytosol. DUTP diphosphatase (EC 3.6.1.23), encoded by WP_011981818.1.
- DUMP + H2O => Deoxyuridine + Phosphate in the cytosol. 5'-nucleotidase (dUMP) (EC 3.1.3.89), encoded by WP_012086000.1 or WP_012087460.1.
- ATP + Deoxyuridine => ADP + DUMP + H+ in the cytosol. Deoxyuridine kinase (ATP:Deoxyuridine) (EC 2.7.1.21), encoded by WP_012085991.1.
- DUMP + 5,10-Methylenetetrahydrofolate => 7,8-Dihydrofolate + DTMP in the cytosol. Thymidylate synthase (EC 2.1.1.45), encoded by WP_012087876.1 or WP_041293095.1.
- ATP + DTMP <=> ADP + DTDP in the cytosol. DTMP kinase (EC 2.7.4.9), encoded by WP_012085188.1.
- ATP + DTDP <=> ADP + DTTP in the cytosol. Nucleoside-diphosphate kinase (ATP:dTDP) (EC 2.7.4.6), encoded by WP_012086787.1.
- DTTP + H2O => DTMP + H+ + Diphosphate in the cytosol. Nucleoside triphosphate pyrophosphorylase (dttp) (EC 3.6.1.19), encoded by WP_012084590.1.
- DTMP + H2O => Phosphate + Thymidine in the cytosol. 5'-nucleotidase (dTMP) (EC 3.1.3.89), encoded by WP_012086000.1 or WP_012087460.1.
- ATP + Thymidine => ADP + DTMP + H+ in the cytosol. Thymidine kinase (ATP:thymidine) (EC 2.7.1.21), encoded by WP_012085991.1.
- Phosphate + Thymidine <=> 2-Deoxy-D-ribose 1-phosphate + Thymine in the cytosol. Thymidine phosphorylase (EC 2.4.2.4), encoded by WP_012086307.1.
- Deoxyadenosine + Phosphate <=> 2-Deoxy-D-ribose 1-phosphate + Adenine in the cytosol. Purine-nucleoside phosphorylase (Deoxyadenosine) (EC 2.4.2.1), encoded by WP_012086335.1.
- Deoxyguanosine + Phosphate <=> 2-Deoxy-D-ribose 1-phosphate + Guanine in the cytosol. Purine-nucleoside phosphorylase (Deoxyguanosine) (EC 2.4.2.4), encoded by WP_012086335.1.
- Deoxyinosine + Phosphate <=> 2-Deoxy-D-ribose 1-phosphate + Hypoxanthine in the cytosol. Purine-nucleoside phosphorylase (Deoxyinosine) (EC 2.4.2.4), encoded by WP_012086335.1.
- H2O + Hypoxanthine + NAD+ => H+ + NADH + Xanthine in the cytosol. Hypoxanthine dehydrogenase (EC 1.17.1.4), encoded by WP_011981300.1.
- Phosphate + Xanthosine <=> Alpha-D-Ribose 1-phosphate + Xanthine in the cytosol. Purine-nucleoside phosphorylase (Xanthosine) (EC 2.4.2.1), encoded by WP_012086335.1.
- Adenosine + Phosphate <=> Adenine + Alpha-D-Ribose 1-phosphate in the cytosol. Purine-nucleoside phosphorylase (Adenosine) (EC 2.4.2.1), encoded by WP_012086335.1.
- Adenine + H+ + H2O => Hypoxanthine + Ammonium in the cytosol. Adenine deaminase (EC 3.5.4.2), encoded by WP_012084628.1.
- Hypoxanthine + 5-Phospho-alpha-D-ribose 1-diphosphate => IMP + Diphosphate in the cytosol. Hypoxanthine phosphoribosyltransferase (Hypoxanthine) (EC 2.4.2.8), encoded by WP_012084411.1 or WP_012085144.1.
- Inosine + Phosphate <=> Hypoxanthine + Alpha-D-Ribose 1-phosphate in the cytosol. Purine-nucleoside phosphorylase (Inosine) (EC 2.4.2.15), encoded by WP_012086335.1.
- Guanosine + Phosphate <=> Guanine + Alpha-D-Ribose 1-phosphate in the cytosol. Purine-nucleoside phosphorylase (Guanosine) (EC 2.4.2.15), encoded by WP_012086335.1.
- Guanine + H+ + H2O => Ammonium + Xanthine in the cytosol. Guanine deaminase (EC 3.5.4.3), encoded by WP_011981304.1.
- H2O + NAD+ + Xanthine => H+ + NADH + Urate in the cytosol. Xanthine dehydrogenase (EC 1.17.1.4), encoded by WP_011981300.1 or WP_085956167.1.
- 5-Phospho-alpha-D-ribose 1-diphosphate + Xanthine => Diphosphate + Xanthosine 5'-phosphate in the cytosol. Xanthine phosphoribosyltransferase (EC 2.4.2.8), encoded by WP_012084411.1.
- H2O + Xanthosine 5'-phosphate => Phosphate + Xanthosine in the cytosol. 5'-nucleotidase (XMP) (EC 3.1.3.5), encoded by WP_012086000.1.
- H2O + Xanthosine => D-Ribose + Xanthine in the cytosol. Xanthosine hydrolase (EC 3.2.2.1), encoded by WP_011981252.1.
- Guanine + 5-Phospho-alpha-D-ribose 1-diphosphate => GMP + Diphosphate in the cytosol. Guanine phosphoribosyltransferase (EC 2.4.2.8), encoded by WP_012084411.1.
- ATP + GMP <=> ADP + GDP in the cytosol. Guanylate kinase (GMP:ATP) (EC 2.7.4.8), encoded by WP_041292216.1.
- GMP + H2O => Guanosine + Phosphate in the cytosol. 5'-nucleotidase (GMP) (EC 3.1.3.5), encoded by WP_012086000.1.
- Adenine + 5-Phospho-alpha-D-ribose 1-diphosphate => AMP + Diphosphate in the cytosol. Adenine phosphoribosyltransferase (EC 2.4.2.8), encoded by WP_012087236.1.
- ATP + DUDP <=> ADP + DUTP in the cytosol. Nucleoside-diphosphate kinase (ATP:dUDP) (EC 2.7.4.6), encoded by WP_012086787.1.
- DCTP + H2O => DCMP + H+ + Diphosphate in the cytosol. Nucleoside triphosphate pyrophosphorylase (dctp) (EC 3.6.1.65), encoded by WP_012084527.1 or WP_012084590.1.
- DCMP + H2O => Deoxycytidine + Phosphate in the cytosol. 5'-nucleotidase (dCMP) (EC 3.1.3.89), encoded by WP_012086000.1.
- CTP + H2O => CMP + H+ + Diphosphate in the cytosol. Nucleoside triphosphate pyrophosphorylase (ctp) (EC 3.6.1.8), encoded by WP_012084527.1 or WP_012084590.1.
- 2 GTP => 2 Diphosphate + Cyclic diguanosine monophosphate in the cytosol. Diguanylate cyclase, encoded by WP_011981763.1 or WP_012085242.1 or WP_012085589.1 or WP_012085625.1 or WP_012085933.1 or WP_012086136.1 or WP_012087862.1 or WP_012087866.1 or WP_049821050.1 or WP_049821118.1 or WP_083782041.1 or WP_083782057.1.
- GTP + 2 H2O => GMP + 2 H+ + 2 Phosphate in the cytosol. GTP diphosphohydrolase (EC 3.6.1.5), encoded by WP_012087237.1.
- GTP + H+ + H2O => Ammonium + XTP in the cytosol. GTP amine hydrolysis (spontaneous), spontaneous (no gene).
- H2O + XTP => H+ + Diphosphate + Xanthosine 5'-phosphate in the cytosol. Nucleoside triphosphate pyrophosphorylase (xtp) (EC 3.6.1.66), encoded by WP_012086496.1.
- GTP => 3',5'-Cyclic GMP + Diphosphate in the cytosol. Guanylate cyclase (EC 4.6.1.2), encoded by WP_012085611.1.
- 3',5'-Cyclic GMP + H2O => GMP + H+ in the cytosol. 3',5'-cyclic-nucleotide phosphodiesterase (EC 3.1.4.35), encoded by WP_083782249.1.
- H2O + 5-Phosphoguanylyl(3->5)guanosine => 2 GMP + H+ in the cytosol. Linear diguanylate phosphodiesterase, no gene assigned.
- ATP + GDP <=> ADP + GTP in the cytosol. Nucleoside-diphosphate kinase (ATP:GDP) (EC 2.7.4.6), encoded by WP_012086787.1.
- ATP + UDP <=> ADP + UTP in the cytosol. Nucleoside-diphosphate kinase (ATP:UDP) (EC 2.7.4.6), encoded by WP_012086787.1.
- H2O + UTP => H+ + Diphosphate + UMP in the cytosol. Nucleoside triphosphate pyrophosphorylase (utp) (EC 3.6.1.8), encoded by WP_012084590.1.
- ATP + H+ + Nicotinate D-ribonucleotide <=> Deamino-NAD+ + Diphosphate in the cytosol. Nicotinate-nucleotide adenylyltransferase (EC 2.7.7.18), encoded by WP_012085718.1 or WP_085956147.1.
- H2O + Xanthosine 5'-phosphate => Phosphate + Xanthosine in the periplasm. 5'-nucleotidase (XMP) (EC 3.1.3.5), encoded by WP_012002022.1.
- H2O + IMP => Inosine + Phosphate in the periplasm. 5'-nucleotidase (IMP) (EC 3.1.3.5), encoded by WP_012002022.1.
- H2O + UMP => Phosphate + Uridine in the periplasm. 5'-nucleotidase (UMP) (EC 3.1.3.5), encoded by WP_012002022.1.
- DCMP + H2O => Deoxycytidine + Phosphate in the periplasm. 5'-nucleotidase (dCMP) (EC 3.1.3.89), encoded by WP_012002022.1.
- CMP + H2O => Cytidine + Phosphate in the cytosol. 5'-nucleotidase (CMP) (EC 3.1.3.91), encoded by WP_012086000.1.
- Cytidine + H+ + H2O => Ammonium + Uridine in the cytosol. Cytidine deaminase (EC 3.5.4.5), encoded by WP_012086306.1.
- ATP + Cytidine => ADP + CMP + H+ in the cytosol. ATP:cytidine 5'-phosphotransferase (EC 2.7.1.48), encoded by WP_012084672.1.
- Cytidine + GTP => CMP + GDP + H+ in the cytosol. Cytidine kinase (GTP) (EC 2.7.1.48), encoded by WP_012084672.1.
- CMP + H2O => Cytidine + Phosphate in the periplasm. 5'-nucleotidase (CMP) (EC 3.1.3.91), encoded by WP_012002022.1.
- DTMP + H2O => Phosphate + Thymidine in the periplasm. 5'-nucleotidase (dTMP) (EC 3.1.3.89), encoded by WP_012002022.1.
- DAMP + H2O => Deoxyadenosine + Phosphate in the periplasm. 5'-nucleotidase (dAMP) (EC 3.1.3.89), encoded by WP_012002022.1.
- AMP + H2O => Adenosine + Phosphate in the cytosol. 5'-nucleotidase (AMP) (EC 3.1.3.5), encoded by WP_012086000.1.
- Adenosine + H+ + H2O => Inosine + Ammonium in the cytosol. Adenosine deaminase (EC 3.5.4.4), encoded by WP_012084357.1 or WP_012085886.1 or WP_012086319.1.
- H2O + Inosine => Hypoxanthine + D-Ribose in the cytosol. Inosine hydrolase (EC 3.2.2.8), encoded by WP_011981252.1 or WP_011981474.1.
- AMP + H2O => Adenosine + Phosphate in the periplasm. 5'-nucleotidase (AMP) (EC 3.1.3.5), encoded by WP_012002022.1.
- DGMP + H2O => Deoxyguanosine + Phosphate in the periplasm. 5'-nucleotidase (dGMP) (EC 3.1.3.89), encoded by WP_012002022.1.
- GMP + H2O => Guanosine + Phosphate in the periplasm. 5'-nucleotidase (GMP) (EC 3.1.3.5), encoded by WP_012002022.1.
- GTP + H2O => GDP + H+ + Phosphate in the cytosol. Nucleoside-triphosphatase (GTP) (EC 3.6.5.6), encoded by WP_012084448.1 or WP_012086322.1.
- GTP + H2O => GMP + H+ + Diphosphate in the cytosol. Nucleoside triphosphate pyrophosphorylase (gtp) (EC 3.6.1.8), encoded by WP_012084590.1 or WP_012087956.1.
- ATP + H2O => AMP + H+ + Diphosphate in the cytosol. Nucleoside triphosphate pyrophosphorylase (atp) (EC 3.6.1.8), encoded by WP_012084590.1.
- GTP + H2O => Guanosine + Inorganic triphosphate in the cytosol. Nucleoside triphosphate tripolyhydrolase, encoded by WP_012086913.1.
- ADP + Reduced thioredoxin => DADP + H2O + Oxidized thioredoxin in the cytosol. Ribonucleoside-diphosphate reductase (ADP) (EC 1.17.4.1), encoded by WP_012084816.1.
- ATP + DAMP <=> ADP + DADP in the cytosol. Deoxyadenylate kinase (EC 2.7.4.3), encoded by WP_012085721.1.
- ATP + DADP <=> ADP + DATP in the cytosol. Nucleoside-diphosphate kinase (ATP:dADP) (EC 2.7.4.6), encoded by WP_012086787.1.
- DATP + H2O => DAMP + H+ + Diphosphate in the cytosol. Nucleoside triphosphate pyrophosphorylase (datp) (EC 3.6.1.19), encoded by WP_012084590.1.
- DAMP + H2O => Deoxyadenosine + Phosphate in the cytosol. 5'-nucleotidase (dAMP) (EC 3.1.3.89), encoded by WP_012086000.1.
- Deoxyadenosine + H+ + H2O => Deoxyinosine + Ammonium in the cytosol. Deoxyadenosine deaminase (EC 3.5.4.4), encoded by WP_012084357.1 or WP_012085886.1.
- GDP + Reduced thioredoxin => DGDP + H2O + Oxidized thioredoxin in the cytosol. Ribonucleoside-diphosphate reductase (GDP) (EC 1.17.4.1), encoded by WP_012084816.1 or (WP_012084858.1 and WP_012084859.1).
- ATP + DGMP <=> ADP + DGDP in the cytosol. Deoxyguanylate kinase (dGMP:ATP) (EC 2.7.4.8), encoded by WP_041292216.1.
- ATP + DGDP <=> ADP + DGTP in the cytosol. Nucleoside-diphosphate kinase (ATP:dGDP) (EC 2.7.4.6), encoded by WP_012086787.1.
- DGTP + H2O => DGMP + H+ + Diphosphate in the cytosol. Nucleoside triphosphate pyrophosphorylase (dgtp) (EC 3.6.1.19), encoded by WP_012084590.1 or WP_012087956.1.
- DGMP + H2O => Deoxyguanosine + Phosphate in the cytosol. 5'-nucleotidase (dGMP) (EC 3.1.3.89), encoded by WP_012086000.1.
- DGTP + H2O => Deoxyguanosine + Inorganic triphosphate in the cytosol. Nucleoside triphosphate tripolyhydrolase (EC 3.1.5.1), encoded by WP_012086913.1.
- Reduced thioredoxin + UDP => DUDP + H2O + Oxidized thioredoxin in the cytosol. Ribonucleoside-diphosphate reductase (UDP) (EC 1.17.4.1), encoded by WP_012084816.1.
- GTP + Flavodoxin (reduced) - obsolete => DGTP + H2O + Flavodoxin (oxidized) - obsolete in the cytosol. Ribonucleoside-triphosphate reductase (GTP) (flavodoxin), no gene assigned.

Genes: WP_012086000.1, WP_012084357.1, WP_012085886.1, WP_012086319.1, WP_012084628.1, WP_012084957.1, WP_012085611.1, WP_012084527.1, WP_012084909.1, WP_012087143.1, WP_012087209.1, WP_041292083.1, WP_012087236.1, WP_083781964.1, WP_012085098.1, WP_012085209.1, WP_049821376.1, WP_012086306.1, WP_012084672.1, WP_012087168.1, WP_012085721.1, WP_012085998.1, WP_041292216.1, WP_011981763.1, WP_012085242.1, WP_012085589.1, WP_012085625.1, WP_012085933.1, WP_012086136.1, WP_012087862.1, WP_012087866.1, WP_049821050.1, WP_049821118.1, WP_083782041.1, WP_083782057.1, WP_012085188.1, WP_012085991.1, WP_011981818.1, WP_012087237.1, WP_011981304.1, WP_012084411.1, WP_011981300.1, WP_012085144.1, WP_011981252.1, WP_011981474.1, WP_012086787.1, WP_012085718.1, WP_085956147.1, WP_012087460.1, WP_012002022.1, WP_012084448.1, WP_012086322.1, WP_012084590.1, WP_012087956.1, WP_012086496.1, WP_012086913.1, WP_012087527.1, WP_083782249.1, WP_012086335.1, WP_012084816.1, WP_012084858.1, WP_012084859.1, WP_012086307.1, WP_012087876.1, WP_041293095.1, WP_011981956.1, WP_012085207.1, WP_012087283.1, WP_085956167.1

Subsystem: Nucleotide Salvage Pathway